Glutathione biosynthesis in Bradyrhizobium sacchari

Class: Sulfur metabolism. Proteins placed by automatic annotation (unreviewed entries).

Sub-pathway: glutathione from L-cysteine and L-glutamate
Step 2 of 2: glutathione synthase (EC 6.3.2.3). Genes: gshB (FBZ95_102877, A0A560KE90)
  gamma-L-glutamyl-L-cysteine + glycine + ATP = glutathione + ADP + phosphate + H(+) [RHEA:13557]
